2-deoxy-D-ribose 1-phosphate degradation in Muricomes intestini

Class: Carbohydrate degradation. Proteins placed by automatic annotation (unreviewed entries).

Sub-pathway: D-glyceraldehyde 3-phosphate and acetaldehyde from 2-deoxy-alpha-D-ribose 1-phosphate
Step 2 of 2: deoxyribose-phosphate aldolase (EC 4.1.2.4). Genes: deoC (EDD59_109120, A0A4R3K863), deoC (EDD59_10952, A0A4R3K8Y0)
  2-deoxy-D-ribose 5-phosphate = D-glyceraldehyde 3-phosphate + acetaldehyde [RHEA:12821]
